EMBL GEMs Shewanella marina JCM 15074: Exchange and demand reactions
Organism: Shewanella marina JCM 15074
235 reactions.

Boundary reactions, extracellular space, both ways: D-Glucose; H2O; 2,3-diaminopropionate; Meso-2,6-Diaminoheptanedioate; H+; 2-Phosphoglycolate; D-Glycerate 2-phosphate; L-Leucine; 3-Oxoadipate; L-alanine-D-glutamate-meso-2,6-diaminoheptanedioate; 3-Phospho-D-glycerate; 4-Hydroxybenzoate; 4-Hydroxyphenylacetaldehyde; L-Alanine; 4-Hydroxy-L-threonine; Chloride; L-alanine-D-glutamate-meso-2,6-diaminoheptanedioate-D-alanine; 5-Methylthio-D-ribose; L-Arabinose; 4-Aminobutanoate; Acetoacetate; Acetaldehyde; N-Acetyl-D-galactosamine 1-phosphate; N-Acetyl-D-glucosamine 1-phosphate; Acetate; Choline; Cis-Aconitate; Phosphate; O-Acetyl-L-serine; Adenosine; Inosine; Ammonium; Adenine; Agmatine; L-Malate; D-Alanyl-D-alanine; L-Asparagine; L-Cysteine; D-Alanine; L-Glutamine; Glycine; L-Serine; L-Threonine; L-Arginine; Allantoin; AMP; Cys-Gly; N-Acetyl-D-glucosamine(anhydrous)N-Acetylmuramic acid; D Arabinose; Fe3+; L-Lysine; Ornithine; L-Aspartate; Arsenite; Arsenate; Potassium; L-Proline; Cellobiose; Methanol; Butyrate (n-C4:0); Benzoate; Calcium; 1,5-Diaminopentane; N,N'-diacetylchitobiose; Citrate; Magnesium; Mn2+; Co2+; Zinc; Succinate; Formate; Cold adapted KDO(2)-lipid (A); Oxalate; CMP; CO2; L-Carnitine; Cytosine; Crotonobetaine; Cu2+; Hydrogen cyanide; O2; L-Glutamate; Cytidine; Deoxyadenosine; Deoxyinosine; DAMP; Decanoate (n-C10:0); DCMP; Deoxycytidine; Dodecanoate (n-C12:0); DGMP; Deoxyguanosine; Dihydroxyacetone; DIMP; Dimethyl sulfide; Dimethyl sulfoxide; Deoxyribose; D-Serine; DTMP; DUMP; Deoxyuridine; Phosphoethanolamine KDO(2)-lipid (A); D-Galacturonate; Hexadecanoate (n-C16:0); Hexadecenoate (n-C16:1); Octadecanoate (n-C18:0); Octadecenoate (n-C18:1); Tetradecanoate (n-C14:0); Ethanolamine; Ethanol; H2; Formaldehyde; Fe2+; Enterochelin; Fe-enterobactin; Formamide; D-Fructose; L-Fucose; Fumarate; D-Glucose 1-phosphate; Sn-Glycero-3-phosphocholine; Sn-Glycero-3-phosphoethanolamine; Glycerophosphoglycerol; Sn-Glycero-3-phospho-1-inositol; Glycerophosphoserine; Alpha-D-Galactose 1-phosphate; D-Galactose; Beta D-Galactose; Reduced glutathione; D-Gluconate; D-Glucuronate 1-phosphate; D-Glucuronate; Glycerol 3-phosphate; D-Glyceraldehyde; Glycine betaine; Glycerol 2-phosphate; Glycolate; Glycerol; 4-Amino-4-deoxy-L-arabinose modified core oligosaccharide lipid A (G. metallireducens, variant 1); GMP; Guanosine; Oxidized glutathione; Hydrogen peroxide; Guanine; Hydrogen sulfide; L-Histidine; L-Homoserine; 4-Hydroxyphenylacetate; Hypoxanthine; Hexanoate (n-C6:0).

Boundary reactions, extracellular space, both ways: Taurine; Isobutyrate; Isocitrate; L-Isoleucine; IMP; Indole; Myo-Inositol; KDO(2)-lipid IV(A); Lactose; L-alanine-D-glutamate; L-alanine-L-glutamate; KDO(2)-lipid (A); Lipoate; L-Lactate; Melibiose; Molybdate; Undecaprenyl-diphospho-N-acetylmuramoyl-(N-acetylglucosamine)-L-ala-D-glu-meso-2,6-diaminopimeloyl-D-ala-D-ala; Undecaprenyl diphosphate; Methanesulfonate; Nitrous oxide; Nitrogen; Nicotinate; NMN; Nitrite; UMP; N Ribosylnicotinamide C11H15N2O5; Nitrate; Nitric oxide; Uridine; Oxaloacetate; Octanoate (n-C8:0); Orotate; Phenylacetaldehyde; Phenylacetic acid; Propanal; Propionate (n-C3:0); Phenylpropanoate; L-Prolinylglycine; Putrescine; Pyruvate; Quinate; UDPglucose; Sulfate; Urate; L-Tyrosine; L-Valine; Raffinose; Spermidine; Thiocyanate; UDPgalactose; Urea; D-Ribose; Salmochelin-S4-Fe-III; Salmochelin-S4; Sulfite; Sulfur; Sucrose; D-tartrate; Tetrathionate; Thiamin; Thymidine; Thymine; Trimethylamine; Trimethylamine N-oxide; Toluene; Trehalose; Thiosulfate; Tetradecenoate (n-C14:1); Tyramine; UDP-N-acetyl-D-glucosamine; Undecaprenyl phosphate; UDP-N-acetyl-D-galactosamine; UDP-D-glucuronate; Uracil; Xanthine; Xanthosine 5'-phosphate; Xanthosine.

Boundary reactions, cytosol, leaves the system: 2-Octaprenyl-6-hydroxyphenol; 4-Hydroxy-benzyl alcohol; 5'-deoxyribose; Bis-molybdopterin guanine dinucleotide; Heme O; 4-hydroxy-5-methyl-3(2H)-furanone; Lipoate (protein bound); Siroheme.